Pathway: Lipoic acid metabolism - Thioalkalivibrio nitratireducens
KEGG pathway tni00785
Organism: Thioalkalivibrio nitratireducens (Prokaryotes > Bacteria > other Gammaproteobacteria > Thioalkalivibrio)
Projected from a reference pathway through KEGG orthologs, so not all of it need apply to this organism.
Class: Metabolism > Metabolism of cofactors and vitamins

Pyruvate oxidation, pyruvate => acetyl-CoA (module M00307, complete in this genome):
(1) Pyruvate + Thiamin diphosphate => 2-(alpha-Hydroxyethyl)thiamine diphosphate. Pyruvate + Thiamin diphosphate <=> 2-(alpha-Hydroxyethyl)thiamine diphosphate + CO2 (R00014, EC 1.2.4.1). Catalysed by pyruvate dehydrogenase E1 component: aceE_[H] (TVNIR_2666).
(2) 2-(alpha-Hydroxyethyl)thiamine diphosphate + Enzyme N6-(lipoyl)lysine <=> [Dihydrolipoyllysine-residue acetyltransferase] S-acetyldihydrolipoyllysine + Thiamin diphosphate (R03270, EC 1.2.4.1). Catalysed by pyruvate dehydrogenase E1 component: aceE_[H].
(3) [Dihydrolipoyllysine-residue acetyltransferase] S-acetyldihydrolipoyllysine => Acetyl-CoA + Enzyme N6-(dihydrolipoyl)lysine. Acetyl-CoA + Enzyme N6-(dihydrolipoyl)lysine <=> CoA + [Dihydrolipoyllysine-residue acetyltransferase] S-acetyldihydrolipoyllysine (R02569, EC 2.3.1.12). Catalysed by pyruvate dehydrogenase E2 component (dihydrolipoyllysine-residue acetyltransferase): aceF_[H] (TVNIR_2665).
- Alternative to steps 1-3: Pyruvate => Acetyl-CoA. Pyruvate + CoA + NAD+ <=> Acetyl-CoA + CO2 + NADH + H+ (R00209, EC 1.2.1.104). Catalysed by pyruvate dehydrogenase E1 component: aceE_[H]; dihydrolipoyl dehydrogenase: lpdA_[H] (TVNIR_2664), lpd_[H] (TVNIR_3402); pyruvate dehydrogenase E2 component (dihydrolipoyllysine-residue acetyltransferase): aceF_[H]. Alternatively: 2 Reduced ferredoxin + Acetyl-CoA + CO2 + 2 H+ <=> 2 Oxidized ferredoxin + Pyruvate + CoA (R01196, EC 1.2.7.1). Catalysed by pyruvate ferredoxin oxidoreductase alpha subunit: porA_[H] (TVNIR_2012); pyruvate ferredoxin oxidoreductase beta subunit: porB_[H] (TVNIR_2013); pyruvate ferredoxin oxidoreductase gamma subunit: porC_[H] (TVNIR_2011).
(4) Enzyme N6-(dihydrolipoyl)lysine <=> Enzyme N6-(lipoyl)lysine. Enzyme N6-(dihydrolipoyl)lysine + NAD+ <=> Enzyme N6-(lipoyl)lysine + NADH + H+ (R07618, EC 1.8.1.4). Catalysed by dihydrolipoyl dehydrogenase: lpdA_[H], lpd_[H].

Lipoic acid biosynthesis, plants and bacteria, octanoyl-ACP => dihydrolipoyl-E2/H (module M00881, complete in this genome):
(1) Octanoyl-[acp] => [Lipoyl-carrier protein E2]-N6-octanoyl-L-lysine. Octanoyl-[acp] + Lipoyl-carrier protein E2 <=> [Lipoyl-carrier protein E2]-N6-octanoyl-L-lysine + Acyl-carrier protein (R12427, EC 2.3.1.181). Catalysed by lipoyl(octanoyl) transferase: lipB_[H] (TVNIR_2197).
(2) [Lipoyl-carrier protein E2]-N6-octanoyl-L-lysine => Enzyme N6-(dihydrolipoyl)lysine. [Lipoyl-carrier protein E2]-N6-octanoyl-L-lysine + [Fe-S] cluster scaffold protein carrying a [4Fe-4S]2+ cluster + 2 S-Adenosyl-L-methionine + 2 Reduced [2Fe-2S] ferredoxin + 8 H+ <=> Enzyme N6-(dihydrolipoyl)lysine + [Fe-S] cluster scaffold protein + 2 Hydrogen sulfide + 4 Fe2+ + 2 L-Methionine + 2 5'-Deoxyadenosine + 2 Oxidized [2Fe-2S] ferredoxin (R12423, EC 2.8.1.8). Catalysed by lipoyl synthase: lipA_[H] (TVNIR_2196).
(3) From the substrate of step 1: Octanoyl-[acp] => [Glycine cleavage system H]-N6-octanoyl-L-lysine. Octanoyl-[acp] + Glycine cleavage system H <=> [Glycine cleavage system H]-N6-octanoyl-L-lysine + Acyl-carrier protein (R12428, EC 2.3.1.181). Catalysed by lipoyl(octanoyl) transferase: lipB_[H].
(4) [Glycine cleavage system H]-N6-octanoyl-L-lysine => Dihydrolipoylprotein. [Glycine cleavage system H]-N6-octanoyl-L-lysine + [Fe-S] cluster scaffold protein carrying a [4Fe-4S]2+ cluster + 2 S-Adenosyl-L-methionine + 2 Reduced [2Fe-2S] ferredoxin + 8 H+ <=> Dihydrolipoylprotein + [Fe-S] cluster scaffold protein + 2 Hydrogen sulfide + 4 Fe2+ + 2 L-Methionine + 2 5'-Deoxyadenosine + 2 Oxidized [2Fe-2S] ferredoxin (R12424, EC 2.8.1.8). Catalysed by lipoyl synthase: lipA_[H].

Glycine cleavage system (module M00621, complete in this genome):
(1) Glycine + Lipoylprotein <=> [Protein]-S8-aminomethyldihydrolipoyllysine + CO2 (R03425, EC 1.4.4.2). Catalysed by glycine cleavage system P protein (glycine dehydrogenase) subunit 1: gcvPA_[H] (TVNIR_1066); glycine cleavage system P protein (glycine dehydrogenase) subunit 2: gcvPB_[H] (TVNIR_1068).
(2) [Protein]-S8-aminomethyldihydrolipoyllysine + Tetrahydrofolate <=> Dihydrolipoylprotein + 5,10-Methylenetetrahydrofolate + Ammonia (R04125, EC 2.1.2.10). Catalysed by glycine cleavage system T protein (aminomethyltransferase): gcvT_[H] (TVNIR_1064).
(3) Dihydrolipoylprotein <=> Lipoylprotein. Dihydrolipoylprotein + NAD+ <=> Lipoylprotein + NADH + H+ (R03815, EC 1.8.1.4). Catalysed by dihydrolipoyl dehydrogenase: lpdA_[H], lpd_[H].
(4) From the substrate of step 2: Glycine + Tetrahydrofolate => Ammonia + 5,10-Methylenetetrahydrofolate. Glycine + Tetrahydrofolate + NAD+ <=> 5,10-Methylenetetrahydrofolate + Ammonia + CO2 + NADH + H+ (R01221, EC 1.4.1.27). Catalysed by glycine cleavage system P protein (glycine dehydrogenase) subunit 1: gcvPA_[H]; glycine cleavage system P protein (glycine dehydrogenase) subunit 2: gcvPB_[H]; dihydrolipoyl dehydrogenase: lpdA_[H], lpd_[H]; glycine cleavage system T protein (aminomethyltransferase): gcvT_[H]; glycine cleavage system H protein: gcvH_[H] (TVNIR_1065), gcvH5_[H] (TVNIR_3241), gcvH3_[H] (TVNIR_3243).

Further reactions:
- 2-Oxoglutarate + Thiamin diphosphate => 3-Carboxy-1-hydroxypropyl-ThPP. 2-Oxoglutarate + Thiamin diphosphate <=> 3-Carboxy-1-hydroxypropyl-ThPP + CO2 (R00621, EC 1.2.4.2). Catalysed by 2-oxoglutarate dehydrogenase E1 component: sucA_[H] (TVNIR_3784).
- 3-Carboxy-1-hydroxypropyl-ThPP + Enzyme N6-(lipoyl)lysine <=> [Dihydrolipoyllysine-residue succinyltransferase] S-succinyldihydrolipoyllysine + Thiamin diphosphate (R03316, EC 1.2.4.2). Catalysed by 2-oxoglutarate dehydrogenase E1 component: sucA_[H].
- [Dihydrolipoyllysine-residue succinyltransferase] S-glutaryldihydrolipoyllysine => Enzyme N6-(dihydrolipoyl)lysine + Glutaryl-CoA. Glutaryl-CoA + Enzyme N6-(dihydrolipoyl)lysine <=> CoA + [Dihydrolipoyllysine-residue succinyltransferase] S-glutaryldihydrolipoyllysine (R02571, EC 2.3.1.61). Catalysed by 2-oxoglutarate dehydrogenase E2 component (dihydrolipoamide succinyltransferase): sucB_[H] (TVNIR_3783).
- [Dihydrolipoyllysine-residue succinyltransferase] S-succinyldihydrolipoyllysine => Succinyl-CoA + Enzyme N6-(dihydrolipoyl)lysine. Succinyl-CoA + Enzyme N6-(dihydrolipoyl)lysine <=> CoA + [Dihydrolipoyllysine-residue succinyltransferase] S-succinyldihydrolipoyllysine (R02570, EC 2.3.1.61). Catalysed by 2-oxoglutarate dehydrogenase E2 component (dihydrolipoamide succinyltransferase): sucB_[H].
- (R)-Lipoate => Lipoyl-AMP. ATP + (R)-Lipoate <=> Diphosphate + Lipoyl-AMP (R07770, EC 6.3.1.20). Catalysed by lipoate---protein ligase: lplJ_[H] (TVNIR_1885).
- Octanoic acid => [Lipoyl-carrier protein E2]-N6-octanoyl-L-lysine. ATP + Octanoic acid + Lipoyl-carrier protein E2 <=> [Lipoyl-carrier protein E2]-N6-octanoyl-L-lysine + AMP + Diphosphate (R12429, EC 6.3.1.20). Catalysed by lipoate---protein ligase: lplJ_[H].
- (R)-Lipoate => Lipoylprotein. ATP + (R)-Lipoate + Glycine cleavage system H <=> Lipoylprotein + AMP + Diphosphate (R12433, EC 6.3.1.20). Catalysed by lipoate---protein ligase: lplJ_[H].
- Dihydrolipoate => Dihydrolipoyl-AMP. ATP + Dihydrolipoate <=> Dihydrolipoyl-AMP + Diphosphate (R12434). Catalysed by lipoate---protein ligase: lplJ_[H].
- (R)-Lipoate => Enzyme N6-(lipoyl)lysine. ATP + (R)-Lipoate + Lipoyl-carrier protein E2 <=> Enzyme N6-(lipoyl)lysine + AMP + Diphosphate (R12449, EC 6.3.1.20). Catalysed by lipoate---protein ligase: lplJ_[H].

Modules complete in this genome:
- Glycine cleavage system (M00621)
- Pyruvate oxidation, pyruvate => acetyl-CoA (M00307)
- Lipoic acid biosynthesis, plants and bacteria, octanoyl-ACP => dihydrolipoyl-E2/H (M00881)
